Organism: Dolosigranulum pigrum ATCC 51524. Proteins placed by automatic annotation (unreviewed entries).

Sub-pathway: protein N(6)-(lipoyl)lysine from octanoyl-[acyl-carrier-protein]
Step 2 of 2: lipoyl synthase (EC 2.8.1.8). Genes: lipA (HMPREF9703_00048, H3NBW7)
  [[Fe-S] cluster scaffold protein carrying a second [4Fe-4S](2+) cluster] + N(6)-octanoyl-L-lysyl-[protein] + 2 oxidized [2Fe-2S]-[ferredoxin] + 2 S-adenosyl-L-methionine + 4 H(+) = [[Fe-S] cluster scaffold protein] + N(6)-[(R)-dihydrolipoyl]-L-lysyl-[protein] + 4 Fe(3+) + 2 hydrogen sulfide + 2 5'-deoxyadenosine + 2 L-methionine + 2 reduced [2Fe-2S]-[ferredoxin] [RHEA:16585]

Pathway: protein lipoylation via endogenous pathway (protein modification) in Dolosigranulum pigrum ATCC 51524.
